Redox homeostasis > glutathione-based redox regulation > glutathione degradation > oxoprolinase
Fragaria vesca, MapMan bin assignment (PLAZA 5.0)

Identifier: 10.3.2.2
Parent bin: Redox homeostasis > glutathione-based redox regulation > glutathione degradation

Genes assigned to this bin (1):
- FvH4_7g07120
